# Solute transport > carrier-mediated transport > APC superfamily > SulP family > sulfate transporter (SULTR)

Organism: Eucalyptus grandis
Source: MapMan bin assignment (PLAZA 5.0)

Genes assigned to this bin (13):
- Eucgr.C03865
- Eucgr.C03866
- LOC104414759 (sulfate transporter 3.1)
- LOC104415813 (sulfate transporter 2.1)
- LOC104419923 (sulfate transporter 1.3)
- LOC104419924 (sulfate transporter 1.3)
- LOC104419925 (sulfate transporter 1.3)
- LOC104423124 (probable sulfate transporter 3.4)
- LOC104433203 (probable sulfate transporter 3.3)
- LOC104440352 (probable sulfate transporter 3.5)
- LOC104448069 (sulfate transporter 1.3)
- LOC104455855 (sulfate transporter 4.1, chloroplastic)
- LOC104456960 (sulfate transporter 3.1)

Identifier: 24.2.3.1.1
Parent bin: Solute transport > carrier-mediated transport > APC superfamily > SulP family
